Organism: Intrasporangium calvum DSM 43043. Proteins placed by automatic annotation (unreviewed entries).

Sub-pathway: UDP from UMP (UMPK route)
Step 1 of 1: UMP kinase (EC 2.7.4.22). Genes: pyrH (Intca_2267, E6SEY7)
  UMP + ATP = UDP + ADP [RHEA:24400]

Sub-pathway: CTP from UDP
Step 2 of 2: CTP synthase (glutamine hydrolyzing) (EC 6.3.4.2). Genes: pyrG (Intca_1574, E6S8V0)
  UTP + L-glutamine + ATP + H2O = CTP + L-glutamate + ADP + phosphate + 2 H(+) [RHEA:26426]
  L-glutamine + H2O = L-glutamate + NH4(+) [RHEA:15889]
  UTP + NH4(+) + ATP = CTP + ADP + phosphate + 2 H(+) [RHEA:16597]

Pathway: CTP biosynthesis via de novo pathway (pyrimidine metabolism) in Intrasporangium calvum DSM 43043.
